(S)-3-hydroxy-3-methylglutaryl-CoA degradation in Conidiobolus coronatus NRRL 28638

Class: Metabolic intermediate metabolism. Proteins placed by automatic annotation (unreviewed entries).

Sub-pathway: acetoacetate from (S)-3-hydroxy-3-methylglutaryl-CoA
Step 1 of 1: hydroxymethylglutaryl-CoA lyase (EC 4.1.3.4). Genes: CONCODRAFT_76767 (A0A137PIB3)
  (3S)-3-hydroxy-3-methylglutaryl-CoA = acetoacetate + acetyl-CoA [RHEA:24404]
